Propanoate degradation in Streptomyces showdoensis

Class: Organic acid metabolism. Proteins placed by automatic annotation (unreviewed entries).

Member: aconitate hydratase (EC 4.2.1.3). Genes: acnA (VO63_27675, A0A2P2GGQ2)
  citrate = D-threo-isocitrate [RHEA:10336]
Member: 3-isopropylmalate dehydratase (EC 4.2.1.33). Genes: leuC (VO63_00565, A0A2P2GW71)
  (2R,3S)-3-isopropylmalate = (2S)-2-isopropylmalate [RHEA:32287]
